Arachidonic acid metabolism - Paracoccidioides lutzii Pb01
KEGG pathway pbl00590
Organism: Paracoccidioides lutzii Pb01 (Eukaryotes > Fungi > Ascomycetes > Eurotiomycetes)
Genes are placed on KEGG's reference pathway by orthology. The organism may not use every step.
Only part of this genome's gene assignments is listed here.
Class: Metabolism > Lipid metabolism

[Reactions]
  Phosphatidylcholine <=> Arachidonate. Phosphatidylcholine + H2O <=> 1-Acyl-sn-glycero-3-phosphocholine + Arachidonate (R01317, EC 3.1.1.4). Catalysed by TAG lipase / steryl ester hydrolase / phospholipase A2 / LPA acyltransferase: PAAG_03194; cytosolic phospholipase A2: PAAG_00099 (PAAG_11047).
  Leukotriene A4 => Leukotriene B4. Leukotriene A4 + H2O <=> Leukotriene B4 (R03057, EC 3.3.2.6). Catalysed by leukotriene-A4 hydrolase: PAAG_08994.
  14,15-EET => 14,15-DHET. 14,15-EET + H2O <=> 14,15-DHET (R07108, EC 3.3.2.10). Catalysed by soluble epoxide hydrolase / lipid-phosphate phosphatase: PAAG_06941.
  11,12-EET => 11,12-DHET. 11,12-EET + H2O <=> 11,12-DHET (R07109, EC 3.3.2.10). Catalysed by soluble epoxide hydrolase / lipid-phosphate phosphatase: PAAG_06941.
  8,9-EET => 8,9-DHET. 8,9-EET + H2O <=> 8,9-DHET (R07110, EC 3.3.2.10). Catalysed by soluble epoxide hydrolase / lipid-phosphate phosphatase: PAAG_06941.
  5,6-EET => 5,6-DHET. 5,6-EET + H2O <=> 5,6-DHET (R07111, EC 3.3.2.10). Catalysed by soluble epoxide hydrolase / lipid-phosphate phosphatase: PAAG_06941.
